Organism: Clostridium cellulovorans 743B. Proteins placed by automatic annotation (unreviewed entries).

Other members. Genes: Clocel_2972 (D9ST02)

Pathway: butanoate metabolism (lipid metabolism) in Clostridium cellulovorans 743B.
